Quinolate metabolism in Chloropsis cyanopogon

Class: Secondary metabolite metabolism. Proteins placed by automatic annotation (unreviewed entries).

Member: aminocarboxymuconate-semialdehyde decarboxylase (EC 4.1.1.45). Genes: Acmsd (CHLCYA_R11447, A0A852BF38)
  (2Z,4Z)-2-amino-3-carboxymuconate 6-semialdehyde + H(+) = 2-aminomuconate 6-semialdehyde + CO2 [RHEA:16557]
